Purine metabolism in Anabaena sp. 90
Subsystem of KBase model GCF_000312705.1, a genome-scale metabolic model of Anabaena sp. 90. It holds 37 reactions and 44 genes.
The model file names no subsystems; reactions are grouped by the subsystem or pathway that their identifiers have in BiGG, VMH, KEGG or MetaCyc, so a group may be only a fragment of its pathway.

1. guanosine-3',5'-bis(diphosphate) 3'-diphosphohydrolase (rxn00242_c0), EC 3.1.7.2
   H2O + Guanosine 3',5'-bis(diphosphate) → PPi + GDP  (cytosol)
   Genes: ANA_RS22135
   KEGG R00336

2. ATP:AMP phosphotransferase (rxn00097_c0), EC 2.7.4.3
   ATP + AMP + H+ ⇌ 2 ADP  (cytosol)
   Genes: ANA_RS07300 and ANA_RS06160
   KEGG R00127

3. Adenine aminohydrolase (rxn00926_c0), EC 3.5.4.2
   H2O + H+ + Adenine → NH3 + HYXN  (cytosol)
   Genes: ANA_RS22665
   KEGG R01244

4. 1-(5-Phospho-D-ribosyl)-5-amino-4-imidazolecarboxylate carboxy-lyase (rxn02938_c0), EC 4.1.1.21
   H+ + 5'-Phosphoribosyl-4-carboxy-5-aminoimidazole → CO2 + AIR  (cytosol)
   Genes: (ANA_RS21760 and ANA_RS21080) or ANA_RS21080 or ANA_RS21760
   KEGG R04209

5. 2-(Formamido)-N1-(5-phosphoribosyl)acetamidine cyclo-ligase (ADP-forming) (rxn02937_c0), EC 6.3.3.1
   ATP + 5'-Phosphoribosylformylglycinamidine ⇌ ADP + Phosphate + H+ + AIR  (cytosol)
   Genes: ANA_RS21795
   KEGG R04208

6. rxn04457 (rxn04457_c0)
   5-Hydroxy-2-oxo-4-ureido-2,5-dihydro-1H-imidazole-5-carboxylate → CO2 + (R)-Allantoin  (cytosol)
   KEGG R06605

7. AMP:diphosphate phospho-D-ribosyltransferase (rxn00139_c0), EC 2.4.2.7, 2.4.2.8
   PRPP + Adenine → PPi + AMP + H+  (cytosol)
   Genes: ANA_RS00845
   KEGG R00190

8. 5-phosphoribosylamine:diphosphate phospho-alpha-D-ribosyltransferase (glutamate-amidating) (rxn00790_c0), EC 2.4.2.14
   H2O + L-Glutamine + PRPP → PPi + L-Glutamate + H+ + 5-Phosphoribosylamine  (cytosol)
   Genes: ANA_RS19100
   KEGG R01072

9. 5-Phospho-D-ribosylamine:glycine ligase (ADP-forming) (rxn02895_c0), EC 6.3.4.13
   ATP + Glycine + 5-Phosphoribosylamine → ADP + Phosphate + H+ + GAR  (cytosol)
   Genes: ANA_RS08100
   KEGG R04144

10. 10-Formyltetrahydrofolate:5'-phosphoribosylglycinamide formyltransferase (rxn03004_c0), EC 2.1.2.2
   10-Formyltetrahydrofolate + GAR ⇌ H+ + Tetrahydrofolate + N-Formyl-GAR  (cytosol)
   Genes: ANA_RS02000
   KEGG R04325

11. 10-Formyltetrahydrofolate:5'-phosphoribosyl-5-amino-4-imidazolecarboxamide formyltransferase (rxn03137_c0), EC 2.1.2.3
   10-Formyltetrahydrofolate + AICAR ⇌ Tetrahydrofolate + FAICAR  (cytosol)
   Genes: ANA_RS02920
   KEGG R04560

12. IMP 1,2-hydrolase (decyclizing) (rxn00832_c0), EC 2.1.2.3, 3.5.4.10
   H2O + IMP ⇌ FAICAR  (cytosol)
   Genes: ANA_RS02920
   KEGG R01127

13. 5'-Phosphoribosylformylglycinamide:L-glutamine amido-ligase (ADP-forming) (rxn03084_c0), EC 6.3.5.3
   H2O + ATP + L-Glutamine + N-Formyl-GAR → ADP + Phosphate + L-Glutamate + H+ + 5'-Phosphoribosylformylglycinamidine  (cytosol)
   Genes: ANA_RS02100 and ANA_RS19105 and ANA_RS02095
   KEGG R04463

14. ATP:GDP phosphotransferase (rxn00237_c0), EC 2.7.4.6
   ATP + GDP ⇌ ADP + GTP  (cytosol)
   Genes: ANA_RS10945
   KEGG R00330

15. IMP:L-aspartate ligase (GDP-forming) (rxn00838_c0), EC 6.3.4.4
   GTP + L-Aspartate + IMP → Phosphate + GDP + 2 H+ + Adenylosuccinate  (cytosol)
   Genes: ANA_RS20840
   KEGG R01135

16. N6-(1,2-dicarboxyethyl)AMP AMP-lyase (fumarate-forming) (rxn00800_c0), EC 4.3.2.2
   Adenylosuccinate ⇌ AMP + Fumarate  (cytosol)
   Genes: ANA_RS16535
   KEGG R01083

17. 1-(5'-Phosphoribosyl)-5-amino-4-(N-succinocarboxamide)-imidazole AMP-lyase (rxn03136_c0), EC 4.3.2.2
   SAICAR ⇌ H+ + Fumarate + AICAR  (cytosol)
   Genes: ANA_RS16535
   KEGG R04559

18. ATP:(d)GMP phosphotransferase (rxn01509_c0), EC 2.7.4.12, 2.7.4.8
   ATP + H+ + dGMP ⇌ ADP + dGDP  (cytosol)
   Genes: ANA_RS13750
   KEGG R02090

19. ATP:dGDP phosphotransferase (rxn01353_c0), EC 2.7.4.6
   ATP + dGDP ⇌ ADP + dGTP  (cytosol)
   Genes: ANA_RS10945
   KEGG R01857

20. GMP:diphosphate 5-phospho-alpha-D-ribosyltransferase (rxn00915_c0), EC 2.4.2.22, 2.4.2.7, 2.4.2.8
   PRPP + Guanine → PPi + H+ + GMP  (cytosol)
   Genes: ANA_RS19225
   KEGG R01229

21. ATP:GMP phosphotransferase (rxn00239_c0), EC 2.7.4.8
   ATP + H+ + GMP ⇌ ADP + GDP  (cytosol)
   Genes: ANA_RS13750
   KEGG R00332

22. 1-(5-Phosphoribosyl)-5-amino-4-carboxyimidazole:L-aspartate ligase (ADP-forming) (rxn03147_c0), EC 6.3.2.6
   ATP + L-Aspartate + 5'-Phosphoribosyl-4-carboxy-5-aminoimidazole → ADP + Phosphate + H+ + SAICAR  (cytosol)
   Genes: ANA_RS20785
   KEGG R04591

23. XMP:pyrophosphate phosphoribosyltransferase (rxn01544_c0), EC 2.4.2.22, 2.4.2.8
   PRPP + XAN → PPi + H+ + XMP  (cytosol)
   Genes: ANA_RS19225
   KEGG R02142

24. Xanthosine-5'-phosphate:L-glutamine amido-ligase (AMP-forming) (rxn00917_c0), EC 6.3.5.2
   H2O + ATP + L-Glutamine + XMP → PPi + AMP + L-Glutamate + 3 H+ + GMP  (cytosol)
   Genes: ANA_RS18145
   KEGG R01231

25. IMP:NAD+ oxidoreductase (rxn00834_c0), EC 1.1.1.205
   H2O + NAD + IMP ⇌ NADH + H+ + XMP  (cytosol)
   Genes: ANA_RS10605 and ANA_RS02275 and ANA_RS23565
   KEGG R01130

26. ATP:IDP phosphotransferase (rxn00515_c0), EC 2.7.4.6
   ATP + IDP ⇌ ADP + ITP  (cytosol)
   Genes: ANA_RS10945
   KEGG R00722

27. ADPribose ribophosphohydrolase (rxn00775_c0), EC 3.6.1.-, 3.6.1.13, 3.6.1.21
   H2O + ADPribose → AMP + 2 H+ + ribose-5-phosphate  (cytosol)
   Genes: ANA_RS11825 and ANA_RS18265 and ANA_RS05365
   KEGG R01054_C00117xC03736

28. ATP:sulfate adenylyltransferase (rxn00379_c0), EC 2.7.7.4
   ATP + Sulfate ⇌ PPi + APS  (cytosol)
   Genes: ANA_RS08960
   KEGG R00529

29. ATP:GTP 3'-diphosphotransferase (rxn00303_c0), EC 2.7.6.5
   ATP + GTP ⇌ AMP + 2 H+ + Guanosine 5'-triphosphate,3'-diphosphate  (cytosol)
   Genes: ANA_RS22135 or ANA_RS12760
   KEGG R00429

30. ATP diphosphate-lyase (cyclizing; 3',5'-cyclic-AMP-forming) (rxn00065_c0), EC 4.6.1.1
   ATP → PPi + H+ + cAMP  (cytosol)
   Genes: (ANA_RS23825 and ANA_RS20170 and ANA_RS23705 and ANA_RS23700 and ANA_RS07970 and ANA_RS06710) or (ANA_RS23825 and ANA_RS20170 and ANA_RS23705 and ANA_RS23700 and ANA_RS07970 and ANA_RS06710)
   KEGG R00089

31. Urea amidohydrolase (rxn00101_c0), EC 3.5.1.5
   H2O + 2 H+ + Urea → CO2 + 2 NH3  (cytosol)
   Genes: (ANA_RS18915 and ANA_RS18920 and ANA_RS18925) or (ANA_RS15310 and ANA_RS15305 and ANA_RS15315 and ANA_RS18930)
   KEGG R00131

32. ATP:dAMP phosphotransferase (rxn01127_c0), EC 2.7.4.11, 2.7.4.3
   ATP + H+ + dAMP ⇌ ADP + dADP  (cytosol)
   Genes: ANA_RS07300 and ANA_RS06160
   KEGG R01547

33. ATP:dADP phosphotransferase (rxn00839_c0), EC 2.7.4.6
   ATP + dADP ⇌ ADP + dATP  (cytosol)
   Genes: ANA_RS10945
   KEGG R01137

34. Deoxyadenosine aminohydrolase (rxn01858_c0), EC 3.5.4.4
   H2O + H+ + Deoxyadenosine → NH3 + Deoxyinosine  (cytosol)
   Genes: ANA_RS11250
   KEGG R02556

35. Adenosine aminohydrolase (rxn01137_c0), EC 3.5.4.4
   H2O + H+ + Adenosine → NH3 + Inosine  (cytosol)
   Genes: ANA_RS11250
   KEGG R01560

36. 2'-Deoxyguanosine 5'-triphosphate:oxydized-thioredoxin 2'-oxidoreductase (rxn05234_c0), EC 1.17.4.2
   GTP + trdrd → H2O + dGTP + trdox  (cytosol)
   KEGG R02020

37. 2'-Deoxyadenosine 5'-triphosphate:oxydized-thioredoxin 2'-oxidoreductase (rxn05232_c0), EC 1.17.4.2
   ATP + trdrd → H2O + dATP + trdox  (cytosol)
   KEGG R02014

Genes: ANA_RS16535, ANA_RS22135, ANA_RS07300, ANA_RS06160, ANA_RS22665, ANA_RS21760, ANA_RS21080, ANA_RS18145, ANA_RS00845, ANA_RS19100, ANA_RS10945, ANA_RS20840, ANA_RS13750, ANA_RS19225, ANA_RS20785, ANA_RS02920, ANA_RS11825, ANA_RS18265, ANA_RS05365, ANA_RS08100, ANA_RS08960, ANA_RS12760, ANA_RS23825, ANA_RS20170, ANA_RS23705, ANA_RS23700, ANA_RS07970, ANA_RS06710, ANA_RS18915, ANA_RS18920, ANA_RS18925, ANA_RS15310, ANA_RS15305, ANA_RS15315, ANA_RS18930, ANA_RS21795, ANA_RS10605, ANA_RS02275, ANA_RS23565, ANA_RS02100, ANA_RS19105, ANA_RS02095, ANA_RS02000, ANA_RS11250